Polypeptide chain elongation in Thermoanaerobaculum aquaticum

Class: Protein biosynthesis. Proteins placed by automatic annotation (unreviewed entries).

Other members. Genes: efp (EG19_12085, A0A062XPE6), efp (EG19_06395, A0A062XZ69)
